# Solute transport > carrier-mediated transport > DMT superfamily > NST-TPT group > nucleotide sugar transporter (ROCK)

Organism: Oryza alta
Source: MapMan bin assignment (PLAZA 5.0)

Genes assigned to this bin (2):
- GWHGAZTO019154
- GWHGAZTO070764

Identifier: 24.2.1.1.9
Parent bin: Solute transport > carrier-mediated transport > DMT superfamily > NST-TPT group
